Glycolysis/gluconeogenesis in Acinetobacter guillouiae KCTC 23200
Subsystem of AGORA2 Acinetobacter guillouiae KCTC 23200, a genome-scale metabolic model of Acinetobacter guillouiae KCTC 23200, version 2.01. It holds 23 reactions and 38 genes.

- Ethanol + Nicotinamide adenine dinucleotide <-> Acetaldehyde + proton + Nicotinamide adenine dinucleotide - reduced in the cytosol. alcohol dehydrogenase (ethanol) (EC 1.1.1.1, 1.1.1.71), encoded by TR14_RS17520 or TR14_RS20725 or TR14_RS08630 or TR14_RS11745 or TR14_RS16230 or TR14_RS11815 or TR14_RS02085.
- Acetaldehyde + Water + Nicotinamide adenine dinucleotide -> Acetate + 2 proton + Nicotinamide adenine dinucleotide - reduced in the cytosol. Aldehyde Dehydrogenase (Acetaldehyde, NAD) (EC 1.2.1.3, 1.2.1.5), encoded by TR14_RS11725 or TR14_RS17525 or TR14_RS07300 or TR14_RS16730 or TR14_RS16315 or TR14_RS20720 or TR14_RS17790 or TR14_RS16735.
- Acetate + ATP + Coenzyme A -> Acetyl-CoA + AMP + Diphosphate in the cytosol. Acetyl Coenzyme A Synthetase (EC 6.2.1.1), encoded by TR14_RS13045.
- S-Acetyldihydrolipoamide + Coenzyme A <-> Acetyl-CoA + dihydrolipoamide in the cytosol. pyruvate dehydrogenase (dihydrolipoamide) reversible (EC 2.3.1.12), encoded by TR14_RS08055 or TR14_RS07160.
- dihydrolipoamide + Nicotinamide adenine dinucleotide -> proton + lipoamide + Nicotinamide adenine dinucleotide - reduced in the cytosol. pyruvate dehydrogenase (dihydrolipoamide dehydrogenase) (EC 1.8.1.4), encoded by TR14_RS20035 or TR14_RS16660 or TR14_RS07155.
- D-Glyceraldehyde + Water + Nicotinamide adenine dinucleotide -> D-glycerate + 2 proton + Nicotinamide adenine dinucleotide - reduced in the cytosol. aldehyde dehydrogenase D glyceraldehyde NAD, encoded by TR14_RS07300 or TR14_RS17525 or TR14_RS16730 or TR14_RS11725 or TR14_RS17790 or TR14_RS16735 or TR14_RS20720 or TR14_RS16315.
- D-Glycerate 2-phosphate <-> Water + Phosphoenolpyruvate in the cytosol. Enolase (EC 4.2.1.11), encoded by TR14_RS13655 or TR14_RS18800.
- ADP + proton + Phosphoenolpyruvate -> ATP + Pyruvate in the cytosol. Pyruvate Kinase (EC 2.7.1.40), no gene assigned.
- L-lactate + Nicotinamide adenine dinucleotide <-> proton + Nicotinamide adenine dinucleotide - reduced + Pyruvate in the cytosol. L-Lactate Dehydrogenase (EC 1.1.1.27), encoded by TR14_RS20630 or TR14_RS16320 or TR14_RS19915.
- ATP + Water + Pyruvate -> AMP + 2 proton + Phosphoenolpyruvate + hydrogenphosphate in the cytosol. phosphoenolpyruvate synthase (EC 2.7.9.2), encoded by TR14_RS11305.
- D-Fructose 1,6-bisphosphate <-> Dihydroxyacetone phosphate + Glyceraldehyde 3-phosphate in the cytosol. Fructose-Bisphosphate Aldolase (EC 4.1.2.13), encoded by TR14_RS12280.
- Dihydroxyacetone phosphate <-> Glyceraldehyde 3-phosphate in the cytosol. Triose-Phosphate Isomerase (EC 5.3.1.1), encoded by TR14_RS06415.
- Glyceraldehyde 3-phosphate + Nicotinamide adenine dinucleotide + hydrogenphosphate <-> 3-Phospho-D-glyceroyl phosphate + proton + Nicotinamide adenine dinucleotide - reduced in the cytosol. Glyceraldehyde-3-Phosphate Dehydrogenase (EC 1.2.1.12, 1.2.1.59), encoded by TR14_RS03035.
- 3-Phospho-D-glyceroyl phosphate + Water -> 3-Phospho-D-glycerate + proton + hydrogenphosphate in the cytosol. Acylphosphatase (EC 3.6.1.7), encoded by TR14_RS11550.
- 3-Phospho-D-glycerate + ATP <-> 3-Phospho-D-glyceroyl phosphate + ADP in the cytosol. Phosphoglycerate Kinase (EC 2.7.2.3), encoded by TR14_RS12270.
- Glyceraldehyde 3-phosphate + Nicotinamide adenine dinucleotide phosphate + hydrogenphosphate <-> 3-Phospho-D-glyceroyl phosphate + proton + Nicotinamide adenine dinucleotide phosphate - reduced in the cytosol. D-Glyceraldehyde-3-phosphate:NADP+ oxidoreductase(phosphorylating) (EC 1.2.1.13, 1.2.1.59), encoded by TR14_RS02665.
- D-Glycerate 2-phosphate <-> 3-Phospho-D-glycerate in the cytosol. Phosphoglycerate Mutase (EC 5.4.2.1, 5.4.2.11, 5.4.2.12), encoded by TR14_RS06570.
- D-Fructose 1,6-bisphosphate + Water -> D-Fructose 6-phosphate + hydrogenphosphate in the cytosol. Fructose-Bisphosphatase (EC 3.1.3.11), encoded by TR14_RS15700.
- beta-D-glucose 6-phosphate <-> D-Fructose 6-phosphate in the cytosol. beta-D-Glucose 6-phosphate ketol-isomerase (EC 5.3.1.9), encoded by TR14_RS13170.
- D-Glucose 6-phosphate <-> D-Fructose 6-phosphate in the cytosol. Glucose-6-Phosphate Isomerase (EC 5.3.1.9), encoded by TR14_RS13170.
- GTP + Oxaloacetate -> Carbon dioxide + GDP + Phosphoenolpyruvate in the cytosol. Phosphoenolpyruvate Carboxykinase (GTP) (EC 4.1.1.32), encoded by TR14_RS13665.
- D-Glucose 1-phosphate <-> D-Glucose 6-phosphate in the cytosol. Phosphoglucomutase (EC 5.4.2.2, 5.4.2.5, 5.4.2.8), encoded by TR14_RS01515.
- D-Glucose 6-phosphate <-> beta-D-glucose 6-phosphate in the cytosol. alpha-D-Glucose 6-phosphate ketol-isomerase (EC 5.3.1.9), encoded by TR14_RS13170.

Genes: TR14_RS13045, TR14_RS11550, TR14_RS17520, TR14_RS20725, TR14_RS08630, TR14_RS11745, TR14_RS16230, TR14_RS11815, TR14_RS02085, TR14_RS11725, TR14_RS17525, TR14_RS07300, TR14_RS16730, TR14_RS16315, TR14_RS20720, TR14_RS17790, TR14_RS16735, TR14_RS13655, TR14_RS18800, TR14_RS12280, TR14_RS15700, TR14_RS13170, TR14_RS03035, TR14_RS02665, TR14_RS20630, TR14_RS16320, TR14_RS19915, TR14_RS08055, TR14_RS07160, TR14_RS20035, TR14_RS16660, TR14_RS07155, TR14_RS13665, TR14_RS12270, TR14_RS06570, TR14_RS01515, TR14_RS11305, TR14_RS06415